A KEGG organism pathway
Organism: Loa loa (eye worm) (Eukaryotes > Animals > other Ecdysozoa > Nematodes)
Derived from the reference map by orthology, which does not show that the pathway is active here.

Genes
LOAG_04904: cytoplasmic dynein intermediate chain 1 [K10415]
LOAG_06499: dynein light intermediate chain [K10416]
LOAG_12144: hypothetical protein [K10417]
LOAG_00288: hypothetical protein [K10418]
LOAG_01243: hypothetical protein [K10418]
LOAG_01415: hypothetical protein [K10418]
LOAG_07409: dynein light chain 2 [K10418]
LOAG_15372: dynein Light Chain family member [K10418]
LOAG_01797: dynein light chain 2B [K10419]
LOAG_03631: hypothetical protein [K10420]
LOAG_08768: hypothetical protein [K04648]
LOAG_18080: CAP-Gly domain-containing protein [K04648]
LOAG_12430: hypothetical protein [K10424]
LOAG_03351: dynactin 4 [K10426]
LOAG_10528: dynactin 5 [K10427]
LOAG_10303: hypothetical protein [K10428]
LOAG_07944: beta-centractin [K16575]
LOAG_06474: actin [K16576]
LOAG_05205: F-actin capping protein alpha subunit [K10364]
LOAG_04611: F-actin-capping protein subunit beta [K10365]
LOAG_06930: hypothetical protein [K16536]
LOAG_02725: tubulin alpha chain [K07374]
LOAG_03501: tubulin alpha chain [K07374]
LOAG_10553: hypothetical protein [K07374]
LOAG_12328: tubulin alpha chain [K07374]
LOAG_17301: tubulin alpha chain [K07374]
LOAG_18966: tubulin alpha chain [K07374]
LOAG_18993: tubulin alpha-2 chain [K07374]
LOAG_00602: tubulin beta-1 chain [K07375]
LOAG_08711: tubulin beta-1 chain [K07375]
LOAG_10501: tubulin beta-4 chain [K07375]
LOAG_11824: beta-tubulin [K07375]
LOAG_12555: BEN-1 protein [K07375]
LOAG_12815: tubulin beta-1 chain [K07375]
LOAG_17561: tubulin beta chain [K07375]
LOAG_02400: tubulin gamma chain [K10389]
LOAG_04442: kinesin motor domain-containing protein [K10396; EC 5.6.1.3]
LOAG_00420: kinesin light chain protein 2 [K10407]
LOAG_09688: kinesin-like protein KIF3A [K10394]
LOAG_05721: hypothetical protein [K20196]
LOAG_05355: hypothetical protein [K25388]
LOAG_12169: KIF17 protein [K20198]
LOAG_16586: CBR-UNC-104 protein [K10392]
LOAG_17644: CBR-KLP-4 protein [K17914]
LOAG_16404: kinesin motor domain-containing protein [K10398]
LOAG_07453: hypothetical protein [K17387]
LOAG_05168: kinesin motor domain-containing protein [K11498]
LOAG_05878: hypothetical protein [K10404]
LOAG_17222: kinesin motor domain-containing protein [K10393]
LOAG_06763: hypothetical protein [K10356]
LOAG_17384: CBR-HUM-5 protein [K10356]
LOAG_17456: hypothetical protein [K10357]
LOAG_16600: myosin-VI [K10358]
LOAG_16664: defective spermatogenesis protein 15 [K10358]
LOAG_17485: unconventional myosin heavy chain 6 [K10359]
LOAG_04825: myosin xviiia [K10362]
LOAG_16482: myosin tail family protein [K17751]
LOAG_16751: myosin tail family protein [K17751]
LOAG_17800: myosing heavy chain [K17751]
LOAG_07143: hypothetical protein [K10352]
LOAG_08242: myosin [K12751]
LOAG_01452: myosin regulatory light chain [K12757]
LOAG_03316: myosin regulatory light chain 1 [K12757]
LOAG_11282: actin-2 [K05692]
LOAG_17053: actin-1 [K05692]
LOAG_09626: hypothetical protein [K12046]
LOAG_10094: troponin T [K12046]
LOAG_08015: hypothetical protein [K12044]
LOAG_17659: tropomyosin [K10373]

Name of this pathway: Motor proteins - Loa loa (eye worm)
KEGG pathway loa04814
Class: Cellular Processes > Cell motility
